One subsystem of EMBL GEMs Haloplasma contractile SSD 17B, a genome-scale metabolic model of Haloplasma contractile SSD 17B: 20 reactions and 8 genes.
The model file names no subsystems; reactions are grouped by the subsystem or pathway that their identifiers have in BiGG, VMH, KEGG or MetaCyc, so a group may be only a fragment of its pathway.

1. Homoserine O trans acetylase, EC 2.3.1.31
   Acetyl-CoA + L-Homoserine <=> Coenzyme A + O Acetyl L homoserine  (cytosol)

2. O acetylhomoserine  thiol  lyase, EC 2.5.1.49
   Hydrogen sulfide + O Acetyl L homoserine => Acetate + H+ + L-Homocysteine  (cytosol)
   Genes: WP_008825717.1

3. Adenosylhomocysteinase, EC 3.3.1.1
   S-Adenosyl-L-homocysteine + H2O <=> Adenosine + L-Homocysteine  (cytosol)

4. Cystathionine beta synthase, EC 4.2.1.22
   L-Homocysteine + L-Serine => L-Cystathionine + H2O  (cytosol)
   Genes: WP_008825716.1

5. Cystathionine g lyase, EC 4.4.1.1
   L-Cystathionine + H2O => 2-Oxobutanoate + L-Cysteine + Ammonium  (cytosol)
   Genes: WP_008825717.1

6. Metb1, EC 2.5.1.48
   L-Cysteine + O Acetyl L homoserine => Acetate + L-Cystathionine + H+  (cytosol)
   Genes: WP_008825717.1

7. O-succinylhomoserine lyase (L-cysteine), EC 2.5.1.48
   L-Cysteine + O-Succinyl-L-homoserine => L-Cystathionine + H+ + Succinate  (cytosol)
   Genes: WP_008825717.1

8. Homoserine O-succinyltransferase, EC 2.3.1.46
   L-Homoserine + Succinyl-CoA => Coenzyme A + O-Succinyl-L-homoserine  (cytosol)

9. O-succinylhomoserine lyase (H2S), EC 2.5.1.48
   Hydrogen sulfide + O-Succinyl-L-homoserine => H+ + L-Homocysteine + Succinate  (cytosol)
   Genes: WP_008825717.1

10. O succinylhomoserine lyase  elimination   reversible, EC 4.2.99.9
   H2O + O-Succinyl-L-homoserine => 2-Oxobutanoate + H+ + Ammonium + Succinate  (cytosol)
   Genes: WP_008825717.1

11. S-adenosylhomocysteine nucleosidase, EC 3.2.2.9
   S-Adenosyl-L-homocysteine + H2O => Adenine + S-Ribosyl-L-homocysteine  (cytosol)
   Genes: WP_008826172.1

12. S-ribosylhomocysteine cleavage enzyme, EC 4.4.1.21
   S-Ribosyl-L-homocysteine => 4,5-dihydroxy-2,3-pentanedione + L-Homocysteine  (cytosol)
   Genes: WP_008825718.1

13. 4,5-dihydroxy-2,3-pentanedione cyclization (spontaneous)
   4,5-dihydroxy-2,3-pentanedione => H2O + 4-hydroxy-5-methyl-3(2H)-furanone  (cytosol)
   Genes: none (spontaneous)

14. Cytosine 5 methyltransferase, EC 2.1.1.37
   S-Adenosyl-L-methionine + Cytosine <=> S-Adenosyl-L-homocysteine + H+ + 5-Methylcytosine  (cytosol)

15. Methionine adenosyltransferase, EC 2.5.1.6
   ATP + H2O + L-Methionine => S-Adenosyl-L-methionine + Phosphate + Diphosphate  (cytosol)
   Genes: WP_008826415.1

16. Methionine g lyase, EC 4.4.1.11
   H2O + L-Methionine => 2-Oxobutanoate + Ammonium + Methanethiol  (cytosol)
   Genes: WP_008824923.1

17. Methionine oxidation (spontaneous)
   Hydrogen peroxide + L-Methionine => H2O + L-Methionine Sulfoxide  (cytosol)
   Genes: none (spontaneous)

18. L-methionine-S-oxide reductase, EC 1.8.4.14
   L-Methionine Sulfoxide + Reduced thioredoxin => H2O + L-Methionine + Oxidized thioredoxin  (cytosol)
   Genes: WP_008825897.1 or (WP_008825897.1 and WP_008826213.1)

19. Methionine oxidation 2 (spontaneous)
   Hydrogen peroxide + L-Methionine => H2O + L-methionine-R-sulfoxide  (cytosol)
   Genes: none (spontaneous)

20. L-methionine-R-sulfoxide reductase, EC 1.8.4.14
   L-methionine-R-sulfoxide + Reduced thioredoxin => H2O + L-Methionine + Oxidized thioredoxin  (cytosol)
   Genes: WP_008825897.1

Subsystem: Methionine Metabolism